Protein biosynthesis > ribosome biogenesis > small ribosomal subunit (SSU) > SSU processome > pre-40S ribosomal subunit nuclear assembly > UtpB module
Physcomitrium patens, MapMan bin assignment (MapMan store resource 542)

Identifier: 17.1.3.2.1.3
Parent bin: Protein biosynthesis > ribosome biogenesis > small ribosomal subunit (SSU) > SSU processome > pre-40S ribosomal subunit nuclear assembly
Child terms with annotated genes: Protein biosynthesis > ribosome biogenesis > small ribosomal subunit (SSU) > SSU processome > pre-40S ribosomal subunit nuclear assembly > UtpB module > assembly factor (UTP18) (1); Protein biosynthesis > ribosome biogenesis > small ribosomal subunit (SSU) > SSU processome > pre-40S ribosomal subunit nuclear assembly > UtpB module > assembly factor (UTP21) (1); Protein biosynthesis > ribosome biogenesis > small ribosomal subunit (SSU) > SSU processome > pre-40S ribosomal subunit nuclear assembly > UtpB module > assembly factor (UTP12) (2); Protein biosynthesis > ribosome biogenesis > small ribosomal subunit (SSU) > SSU processome > pre-40S ribosomal subunit nuclear assembly > UtpB module > assembly factor (TOZ) (1); Protein biosynthesis > ribosome biogenesis > small ribosomal subunit (SSU) > SSU processome > pre-40S ribosomal subunit nuclear assembly > UtpB module > assembly factor (PWP2/UTP1) (1); Protein biosynthesis > ribosome biogenesis > small ribosomal subunit (SSU) > SSU processome > pre-40S ribosomal subunit nuclear assembly > UtpB module > assembly factor (UTP6) (1)

Protein biosynthesis > ribosome biogenesis > small ribosomal subunit (SSU) > SSU processome > pre-40S ribosomal subunit nuclear assembly > UtpB module > assembly factor (UTP18) (1):
- pp3c26_4890v3.1

Protein biosynthesis > ribosome biogenesis > small ribosomal subunit (SSU) > SSU processome > pre-40S ribosomal subunit nuclear assembly > UtpB module > assembly factor (UTP21) (1):
- pp3c7_4500v3.1

Protein biosynthesis > ribosome biogenesis > small ribosomal subunit (SSU) > SSU processome > pre-40S ribosomal subunit nuclear assembly > UtpB module > assembly factor (UTP12) (2):
pp3c24_9020v3.1, pp3c24_9070v3.1

Protein biosynthesis > ribosome biogenesis > small ribosomal subunit (SSU) > SSU processome > pre-40S ribosomal subunit nuclear assembly > UtpB module > assembly factor (TOZ) (1):
- pp3c19_12460v3.1

Protein biosynthesis > ribosome biogenesis > small ribosomal subunit (SSU) > SSU processome > pre-40S ribosomal subunit nuclear assembly > UtpB module > assembly factor (PWP2/UTP1) (1):
pp3c7_9990v3.1

Protein biosynthesis > ribosome biogenesis > small ribosomal subunit (SSU) > SSU processome > pre-40S ribosomal subunit nuclear assembly > UtpB module > assembly factor (UTP6) (1):
- pp3c5_4450v3.1
